EMBL GEMs Bacillus cecembensis DSM 21993: Valine, leucine and isoleucine degradation
Organism: Bacillus cecembensis DSM 21993
7 reactions and 9 genes.
The model file names no subsystems; reactions are grouped by the subsystem or pathway that their identifiers have in BiGG, VMH, KEGG or MetaCyc, so a group may be only a fragment of its pathway.

reaction | equation | compartment | EC | gene rule | PMID
ECOAH12: 3-hydroxyacyl-CoA dehydratase (3-hydroxyisobutyryl-CoA) (mitochondria) | H2O + 2-Methylprop-2-enoyl-CoA => (S)-3-Hydroxyisobutyryl-CoA | cytosol | 4.2.1.17 | - | -
ECOAH9ir: 2 Methylprop 2 enoyl CoA  2 Methylbut 2 enoyl CoA | H2O + Trans-2-Methylbut-2-enoyl-CoA <=> (S)-3-Hydroxy-2-methylbutyryl-CoA | cytosol | 4.2.1.17 | WP_057987299.1 or WP_057989854.1 | -
HACD9: 3 hydroxyacyl CoA dehydrogenase  2 Methylacetoacetyl CoA | Nicotinamide adenine dinucleotide + (S)-3-Hydroxy-2-methylbutyryl-CoA <=> H+ + Nicotinamide adenine dinucleotide - reduced + 2-Methyl-3-acetoacetyl-CoA | cytosol | 1.1.1.35 | WP_057983622.1 | -
MACCOAT: 2-Methylacetyl-CoA thiolase | Coenzyme A + 2-Methyl-3-acetoacetyl-CoA => Acetyl-CoA + Propanoyl-CoA | cytosol | 2.3.1.9 | WP_057982119.1 or WP_057983624.1 | -
OIVD1r: 2-oxoisovalerate dehydrogenase (acylating; 4-methyl-2-oxopentaoate) | 4-Methyl-2-oxopentanoate + Coenzyme A + Nicotinamide adenine dinucleotide => CO2 + Nicotinamide adenine dinucleotide - reduced + Isovaleryl-CoA | cytosol | 1.2.1.25 | WP_057987826.1 and WP_057987830.1 and WP_057987831.1 and WP_083493729.1 | -
OIVD2: 2-oxoisovalerate dehydrogenase (acylating; 3-methyl-2-oxobutanoate) | 3-Methyl-2-oxobutanoate + Coenzyme A + Nicotinamide adenine dinucleotide => CO2 + Nicotinamide adenine dinucleotide - reduced + Isobutyryl-CoA | cytosol | 1.2.1.25 | WP_057987826.1 and WP_057987830.1 and WP_057987831.1 and WP_083493729.1 | -
OIVD3: 2-oxoisovalerate dehydrogenase (acylating; 3-methyl-2-oxopentanoate) | (S)-3-Methyl-2-oxopentanoate + Coenzyme A + Nicotinamide adenine dinucleotide => CO2 + Nicotinamide adenine dinucleotide - reduced + 2-Methylbutanoyl-CoA | cytosol | 1.2.1.25 | WP_057987826.1 and WP_057987830.1 and WP_057987831.1 and WP_083493729.1 | -